Organism: Davidia involucrata
Source: MapMan bin assignment (PLAZA 5.0)

Tyrosyl sulfotransferase (3):
Dinv02128, Dinv32733, Dinv01781

MapMan bin: Protein modification > tyrosine sulfation
Identifier: 18.6
Parent bin: Protein modification
Child terms with annotated genes: Protein modification > tyrosine sulfation > tyrosyl protein sulfotransferase (3)
